# Peroxisome - Prevotella multiformis
KEGG pathway pmuf04146
Organism: Prevotella multiformis (Prokaryotes > Bacteria > Bacteroidota > Prevotella)
The steps and any description are KEGG's general ones. This genome's genes are matched to them by orthology.
Only part of this genome's gene assignments is listed here.
Class: Cellular Processes > Transport and catabolism

Genes
  J4864_06260: long-chain fatty acid--CoA ligase [K01897; EC 6.2.1.3]
  J4864_11075: AMP-binding protein [K01897; EC 6.2.1.3]
  J4864_11080: AMP-binding protein [K01897; EC 6.2.1.3]
  nudC (J4864_02590): NAD(+) diphosphatase [K03426; EC 3.6.1.22]
